A KEGG organism pathway
Organism: Acidihalobacter aeolianus (Prokaryotes > Bacteria > other Gammaproteobacteria > Acidihalobacter)
Genes are placed on KEGG's reference pathway by orthology. The organism may not use every step.

Reaction sequence 1 (genes listed for only part of it):
1. CO2 + D-Ribulose 1,5-bisphosphate => 3-Phospho-D-glycerate. D-Ribulose 1,5-bisphosphate + CO2 + H2O <=> 2 3-Phospho-D-glycerate (R00024, EC 4.1.1.39). Catalysed by ribulose-bisphosphate carboxylase large chain: BJI67_02455, BJI67_14315; ribulose-bisphosphate carboxylase small chain: BJI67_14310.
2. 3-Phospho-D-glycerate => 3-Phospho-D-glyceroyl phosphate. ATP + 3-Phospho-D-glycerate <=> ADP + 3-Phospho-D-glyceroyl phosphate (R01512, EC 2.7.2.3). Catalysed by phosphoglycerate kinase: BJI67_14355.
3. 3-Phospho-D-glyceroyl phosphate => D-Glyceraldehyde 3-phosphate. D-Glyceraldehyde 3-phosphate + Orthophosphate + NAD+ <=> 3-Phospho-D-glyceroyl phosphate + NADH + H+ (R01061, EC 1.2.1.12). Catalysed by glyceraldehyde 3-phosphate dehydrogenase (phosphorylating): BJI67_07025, BJI67_14360.
4. D-Glyceraldehyde 3-phosphate <=> Glycerone phosphate (R01015, EC 5.3.1.1). Catalysed by triosephosphate isomerase (TIM): BJI67_09840.
5. D-Glyceraldehyde 3-phosphate + Glycerone phosphate => D-Fructose 1,6-bisphosphate. D-Fructose 1,6-bisphosphate <=> Glycerone phosphate + D-Glyceraldehyde 3-phosphate (R01068, EC 4.1.2.13). Catalysed by fructose-bisphosphate aldolase, class II: BJI67_14345.
6. D-Fructose 1,6-bisphosphate => D-Fructose 6-phosphate. D-Fructose 1,6-bisphosphate + H2O <=> D-Fructose 6-phosphate + Orthophosphate (R00762, EC 3.1.3.11). Catalysed by fructose-1,6-bisphosphatase I: BJI67_00750.
7. D-Fructose 6-phosphate + D-Glyceraldehyde 3-phosphate <=> D-Erythrose 4-phosphate + D-Xylulose 5-phosphate (R01067, EC 2.2.1.1). Catalysed by transketolase: BJI67_14365.
8. D-Erythrose 4-phosphate + Glycerone phosphate => Sedoheptulose 1,7-bisphosphate. Sedoheptulose 1,7-bisphosphate <=> Glycerone phosphate + D-Erythrose 4-phosphate (R01829, EC 4.1.2.13). Catalysed by fructose-bisphosphate aldolase, class II: BJI67_14345.
9. From the product of step 7: D-Erythrose 4-phosphate + D-Fructose 6-phosphate => Sedoheptulose 7-phosphate + D-Glyceraldehyde 3-phosphate. Sedoheptulose 7-phosphate + D-Glyceraldehyde 3-phosphate <=> D-Erythrose 4-phosphate + D-Fructose 6-phosphate (R08575, EC 2.2.1.2). Catalysed by transaldolase: BJI67_04335.
10. From the product of step 8: Sedoheptulose 1,7-bisphosphate => Sedoheptulose 7-phosphate. Reaction R01845. No gene is listed for this step.
11. Sedoheptulose 7-phosphate + D-Glyceraldehyde 3-phosphate <=> D-Ribose 5-phosphate + D-Xylulose 5-phosphate (R01641, EC 2.2.1.1). Catalysed by transketolase: BJI67_14365.
12. D-Ribose 5-phosphate <=> D-Ribulose 5-phosphate (R01056, EC 5.3.1.6). Catalysed by ribose 5-phosphate isomerase A: BJI67_14100.
13. From the product of step 11: D-Xylulose 5-phosphate => D-Ribulose 5-phosphate. D-Ribulose 5-phosphate <=> D-Xylulose 5-phosphate (R01529, EC 5.1.3.1). Catalysed by ribulose-phosphate 3-epimerase: BJI67_14195.
14. D-Ribulose 5-phosphate => D-Ribulose 1,5-bisphosphate. ATP + D-Ribulose 5-phosphate <=> ADP + D-Ribulose 1,5-bisphosphate (R01523, EC 2.7.1.19). Catalysed by phosphoribulokinase: BJI67_01280.

Reaction sequence 2:
1. Phosphoenolpyruvate + CO2 => Oxaloacetate. Orthophosphate + Oxaloacetate <=> H2O + Phosphoenolpyruvate + CO2 (R00345, EC 4.1.1.31). Catalysed by phosphoenolpyruvate carboxylase: BJI67_05035.
2. Oxaloacetate => (S)-Malate. (S)-Malate + NAD+ <=> Oxaloacetate + NADH + H+ (R00342, EC 1.1.1.37). Catalysed by malate dehydrogenase: BJI67_08925.

Further reactions:
(S)-Malate <=> Pyruvate + CO2. (S)-Malate + NADP+ <=> Pyruvate + CO2 + NADPH + H+ (R00216, EC 1.1.1.40). Catalysed by malate dehydrogenase (oxaloacetate-decarboxylating)(NADP+): BJI67_00210.

The pathway described above: Carbon fixation in photosynthetic organisms - Acidihalobacter aeolianus
KEGG pathway aaeo00710
Class: Metabolism > Energy metabolism

Modules complete in this genome:
CAM (Crassulacean acid metabolism), dark (M00168)
Reductive pentose phosphate cycle (Calvin cycle) (M00165)
